FAD biosynthesis in Microcella alkalica

Class: Cofactor biosynthesis. Proteins placed by automatic annotation (unreviewed entries).

Sub-pathway: FAD from FMN
Step 1 of 1: FAD synthase (EC 2.7.7.2); riboflavin kinase (EC 2.7.1.26). Genes: FHX53_000468 (A0A839E9N6)
  FMN + ATP + H(+) = FAD + diphosphate [RHEA:17237]
  riboflavin + ATP = FMN + ADP + H(+) [RHEA:14357]
